L-tryptophan degradation via pyruvate pathway in Providencia alcalifaciens DSM 30120

Class: Amino-acid degradation. Proteins placed by automatic annotation (unreviewed entries).

Sub-pathway: indole and pyruvate from L-tryptophan
Step 1 of 1: tryptophanase (EC 4.1.99.1). Genes: tnaA (PROVALCAL_02110, B6XFH8)
  L-tryptophan + H2O = indole + pyruvate + NH4(+) [RHEA:19553]
